TCA cycle in Thiocystis violascens DSM 198

Genome GCF_000227745.2 (Gammaproteobacteria); 11 of 16 orthologous groups present.

- GltA, Citrate synthase (COG0372; EC 2.3.3.16): THIVI_RS02530 (WP_014777079.1, 429 aa), THIVI_RS13830 (WP_014779194.1, 431 aa), THIVI_RS15715 (WP_014779528.1, 385 aa)
- AcnA, Aconitase A (COG1048; EC 4.2.1.3): THIVI_RS09160 (WP_014778318.1, 887 aa)
- Icd, Isocitrate dehydrogenase (COG0538; EC 1.1.1.42): THIVI_RS22100 (WP_014780732.1, 418 aa)
- LeuB, Isocitrate dehydrogenase (COG0473; EC 1.1.1.42): THIVI_RS04500 (WP_014777445.1, 361 aa)
- SucA, 2-oxoglutarate dehydrogenase complex, dehydrogenase (E1) component (COG0567; EC 1.2.4.2): THIVI_RS18650 (WP_041447095.1, 955 aa)
- SucD, Succinyl-CoA synthetase, alpha subunit (COG0074; EC 6.2.1.5): THIVI_RS16280 (WP_014779633.1, 290 aa)
- SucC, Succinyl-CoA synthetase, beta subunit (COG0045; EC 6.2.1.5): THIVI_RS16275 (WP_014779632.1, 398 aa)
- SdhA, Succinate dehydrogenase, flavoprotein subunit (COG1053; EC 1.3.5.1): THIVI_RS08110 (WP_014778113.1, 475 aa), THIVI_RS13500 (WP_014779129.1, 628 aa), THIVI_RS15985 (WP_014779579.1, 659 aa), THIVI_RS21020 (WP_014780536.1, 587 aa)
- SdhB/FrdB, Succinate dehydrogenase, Fe-S protein subunit (COG0479; EC 1.3.5.1): THIVI_RS13495 (WP_014779128.1, 255 aa), THIVI_RS21010 (WP_014780534.1, 230 aa)
- TtdA, Fumarate hydratase class I, N-terminal domain (COG1951; EC 4.2.1.2): THIVI_RS21880 (WP_041447857.1, 507 aa)
- FumA, Fumarate hydratase class I, C-terminal domain (COG1838; EC 4.2.1.2): THIVI_RS21880 (WP_041447857.1, 507 aa)
Not found in this genome: AcnB (COG1049), IcdM (COG2838), FumC (COG0114), Mdh (COG0039), AllD (COG2055)
